# Flagellar assembly - Enterococcus saigonensis
KEGG pathway esg02040
Organism: Enterococcus saigonensis (Prokaryotes > Bacteria > Bacilli > Enterococcus)
Derived from the reference map by orthology, which does not show that the pathway is active here.
Class: Cellular Processes > Cell motility

Genes
  EsVE80_17670: ABC transporter substrate-binding protein [K02424]
  sigA (EsVE80_10020): RNA polymerase sigma factor SigA [K03086]
  rpoN (EsVE80_17270): RNA polymerase sigma-54 factor [K03092]
